# Starch and sucrose metabolism - Aeromicrobium sp. A1-2
KEGG pathway aeb00500
Organism: Aeromicrobium sp. A1-2 (Prokaryotes > Bacteria > Actinomycetota > Aeromicrobium)
The steps and any description are KEGG's general ones. This genome's genes are matched to them by orthology.
Class: Metabolism > Carbohydrate metabolism

Trehalose biosynthesis, D-glucose-1P => trehalose (module M00565, partly present):
1) D-Glucose 1-phosphate => ADP-glucose. Reaction R00948. No gene is listed for this step.
2) ADP-glucose => Amylose. Reaction R02421. No gene is listed for this step.
3) Amylose <=> Starch (R02110, EC 2.4.1.18). Catalysed by 1,4-alpha-glucan branching enzyme: C6I20_10185.
4) Starch => Maltodextrin. Starch + n H2O <=> (n+1) Maltodextrin (R11261, EC 3.2.1.68). Catalysed by isoamylase: glgX (C6I20_10205), glgX (C6I20_10240).
5) Maltodextrin <=> 1-alpha-D-[(1->4)-alpha-D-Glucosyl](n-1)-alpha-D-glucopyranoside (R01824, EC 5.4.99.15). Catalysed by (1->4)-alpha-D-glucan 1-alpha-D-glucosylmutase: treY (C6I20_10235).
6) 1-alpha-D-[(1->4)-alpha-D-Glucosyl](n-1)-alpha-D-glucopyranoside => alpha,alpha-Trehalose. 1-alpha-D-[(1->4)-alpha-D-Glucosyl](n-1)-alpha-D-glucopyranoside + H2O <=> alpha,alpha-Trehalose + Maltodextrin (R11256, EC 3.2.1.141). Catalysed by maltooligosyltrehalose trehalohydrolase: treZ (C6I20_10225).

Further reactions:
* D-Glucose 1-phosphate => UDP-glucose. UTP + D-Glucose 1-phosphate <=> Diphosphate + UDP-glucose (R00289, EC 2.7.7.9). Catalysed by UTP--glucose-1-phosphate uridylyltransferase: C6I20_12420.
* Starch => D-Glucose 1-phosphate. Starch + Orthophosphate <=> Amylose + D-Glucose 1-phosphate (R02111, EC 2.4.1.1). Catalysed by 4-alpha-glucanotransferase: malQ (C6I20_10245).
* D-Glucose => D-Glucose 6-phosphate. ATP + D-Glucose <=> ADP + D-Glucose 6-phosphate (R00299, EC 2.7.1.2). Catalysed by glucokinase: C6I20_05550, C6I20_05555.
* alpha,alpha-Trehalose => D-Glucose + beta-D-Glucose 1-phosphate. alpha,alpha-Trehalose + Orthophosphate <=> D-Glucose + beta-D-Glucose 1-phosphate (R02727, EC 2.4.1.64). Catalysed by alpha,alpha-trehalose phosphorylase: C6I20_15140.
* D-Glucose 6-phosphate <=> D-Fructose 6-phosphate (R00771, EC 5.3.1.9). Catalysed by glucose-6-phosphate isomerase: C6I20_06420.
* UDP-glucose + D-Glucose 6-phosphate => alpha,alpha'-Trehalose 6-phosphate. UDP-glucose + alpha-D-Glucose 6-phosphate <=> UDP + alpha,alpha'-Trehalose 6-phosphate (R02737, EC 2.4.1.15). Catalysed by trehalose 6-phosphate synthase: C6I20_12820.
* alpha,alpha'-Trehalose 6-phosphate => alpha,alpha-Trehalose. alpha,alpha'-Trehalose 6-phosphate + H2O <=> alpha,alpha-Trehalose + Orthophosphate (R02778, EC 3.1.3.12). Catalysed by trehalose 6-phosphate phosphatase: otsB (C6I20_12800).
* alpha-Maltose 1-phosphate => Amylose. alpha-Maltose 1-phosphate + Amylose(n) <=> Orthophosphate + Amylose(n+2) (R09994, EC 2.4.99.16). Catalysed by starch synthase (maltosyl-transferring): C6I20_10200.
* Starch <=> Dextrin + Maltose (R02112, EC 3.2.1.1). Catalysed by maltose alpha-D-glucosyltransferase / alpha-amylase: treS (C6I20_10195).
* Maltose <=> alpha,alpha-Trehalose (R01557, EC 5.4.99.16). Catalysed by maltose alpha-D-glucosyltransferase / alpha-amylase: treS.
* Maltose => D-Glucose + Amylose. Amylose + n D-Glucose <=> n Maltose (R05196, EC 2.4.1.25). Catalysed by 4-alpha-glucanotransferase: malQ.
* Maltose => alpha-Maltose 1-phosphate. ATP + Maltose <=> ADP + alpha-Maltose 1-phosphate (R09945, EC 2.7.1.175). Catalysed by maltokinase: C6I20_10190.
* Maltodextrin => Maltose. Maltodextrin + H2O <=> Maltose (R11262, EC 3.2.1.1). Catalysed by maltose alpha-D-glucosyltransferase / alpha-amylase: treS.
* Sucrose => D-Glucose + D-Fructose. Sucrose + H2O <=> D-Fructose + D-Glucose (R00801, EC 3.2.1.26). Catalysed by beta-fructofuranosidase: C6I20_14570.
* D-Fructose => D-Fructose 6-phosphate. ATP + D-Fructose <=> ADP + D-Fructose 6-phosphate (R00760, EC 2.7.1.4). Catalysed by fructokinase: C6I20_16590.
* Sucrose 6-phosphate => D-Fructose + D-Glucose 6-phosphate. Sucrose 6-phosphate + H2O <=> D-Fructose + D-Glucose 6-phosphate (R03921, EC 3.2.1.26). Catalysed by beta-fructofuranosidase: C6I20_14570.
